Organism: Wenjunlia vitaminophila. Proteins placed by automatic annotation (unreviewed entries).

Sub-pathway: AMP from ADP
Step 1 of 1: adenylate kinase (EC 2.7.4.3). Genes: adk (AQ490_08400, A0A0T6LLI9)
  AMP + ATP = 2 ADP [RHEA:12973]

Sub-pathway: AMP from adenine
Step 1 of 1: adenine phosphoribosyltransferase (EC 2.4.2.7). Genes: apt (AQ490_14770, A0A0T6LWC3)
  AMP + diphosphate = 5-phospho-alpha-D-ribose 1-diphosphate + adenine [RHEA:16609]

Pathway: AMP biosynthesis via salvage pathway (purine metabolism) in Wenjunlia vitaminophila.
